Glycolysis in Thermostaphylospora chromogena

Class: Carbohydrate degradation. Proteins placed by automatic annotation (unreviewed entries).

Sub-pathway: D-glyceraldehyde 3-phosphate and glycerone phosphate from D-glucose
Step 2 of 4: glucose-6-phosphate isomerase (EC 5.3.1.9). Genes: pgi (SAMN04489764_4553, A0A1H1HKK9)
  alpha-D-glucose 6-phosphate = beta-D-fructose 6-phosphate [RHEA:11816]
Step 3 of 4: diphosphate--fructose-6-phosphate 1-phosphotransferase (EC 2.7.1.90). Genes: pfp (SAMN04489764_3409, A0A1H1G715)
  beta-D-fructose 6-phosphate + diphosphate = beta-D-fructose 1,6-bisphosphate + phosphate + H(+) [RHEA:13613]
Step 4 of 4: fructose-bisphosphate aldolase (EC 4.1.2.13). Genes: SAMN04489764_1831 (A0A1H1D5K3)
  beta-D-fructose 1,6-bisphosphate = D-glyceraldehyde 3-phosphate + dihydroxyacetone phosphate [RHEA:14729]

Sub-pathway: D-glyceraldehyde 3-phosphate from glycerone phosphate
Step 1 of 1: triose-phosphate isomerase (EC 5.3.1.1). Genes: SAMN04489764_3777 (A0A1H1GRW8), tpiA (SAMN04489764_4561, A0A1H1HKV9)
  D-glyceraldehyde 3-phosphate = dihydroxyacetone phosphate [RHEA:18585]

Sub-pathway: pyruvate from D-glyceraldehyde 3-phosphate
Step 2 of 5: phosphoglycerate kinase (EC 2.7.2.3). Genes: pgk (SAMN04489764_4562, A0A1H1HL87)
  (2R)-3-phosphoglycerate + ATP = (2R)-3-phospho-glyceroyl phosphate + ADP [RHEA:14801]
Step 3 of 5: phosphoglycerate mutase (2,3-diphosphoglycerate-dependent) (EC 5.4.2.11); phosphoglycerate mutase (2,3-diphosphoglycerate-independent) (EC 5.4.2.12). Genes: gpmA (SAMN04489764_2220, A0A1H1DYJ4)
  (2R)-2-phosphoglycerate = (2R)-3-phosphoglycerate [RHEA:15901]
Step 4 of 5: phosphopyruvate hydratase (EC 4.2.1.11). Genes: eno (SAMN04489764_0856, A0A1H1B915)
  (2R)-2-phosphoglycerate = phosphoenolpyruvate + H2O [RHEA:10164]
Step 5 of 5: pyruvate kinase (EC 2.7.1.40). Genes: SAMN04489764_3544 (A0A1H1GEW3)
  pyruvate + ATP = phosphoenolpyruvate + ADP + H(+) [RHEA:18157]
